Gluconeogenesis in Solihabitans fulvus

Class: Carbohydrate biosynthesis. Proteins placed by automatic annotation (unreviewed entries).

Member: fructose-bisphosphatase (EC 3.1.3.11). Genes: glpX (F0L68_08345, A0A5B2XL02)
  beta-D-fructose 1,6-bisphosphate + H2O = beta-D-fructose 6-phosphate + phosphate [RHEA:11064]
Member: triose-phosphate isomerase (EC 5.3.1.1). Genes: tpiA (F0L68_15365, A0A5B2XFE6)
  D-glyceraldehyde 3-phosphate = dihydroxyacetone phosphate [RHEA:18585]
Member: pyruvate carboxylase (EC 6.4.1.1). Genes: F0L68_32770 (A0A5B2WRZ0)
  hydrogencarbonate + pyruvate + ATP = oxaloacetate + ADP + phosphate + H(+) [RHEA:20844]
